Galactose metabolism - Hymenobacter taeanensis
KEGG pathway hts00052
Organism: Hymenobacter taeanensis (Prokaryotes > Bacteria > Bacteroidota > Hymenobacter)
Derived from the reference map by orthology, which does not show that the pathway is active here.
Class: Metabolism > Carbohydrate metabolism

## Galactose degradation, Leloir pathway, galactose => alpha-D-glucose-1P (module M00632, complete in this genome)
1. D-Galactose <=> alpha-D-Galactose (R10619, EC 5.1.3.3). Catalysed by aldose 1-epimerase: HMJ29_15200, HMJ29_16470.
2. alpha-D-Galactose => alpha-D-Galactose 1-phosphate. ATP + alpha-D-Galactose <=> ADP + alpha-D-Galactose 1-phosphate (R01092, EC 2.7.1.6). Catalysed by galactokinase: galK (HMJ29_13950), galK (HMJ29_18395).
3. alpha-D-Galactose 1-phosphate + UDP-glucose <=> UDP-alpha-D-galactose + D-Glucose 1-phosphate. UDP-glucose + alpha-D-Galactose 1-phosphate <=> D-Glucose 1-phosphate + UDP-alpha-D-galactose (R00955, EC 2.7.7.12). Catalysed by UDPglucose--hexose-1-phosphate uridylyltransferase: HMJ29_13945, HMJ29_18390.
4. UDP-alpha-D-galactose <=> UDP-glucose. UDP-glucose <=> UDP-alpha-D-galactose (R00291, EC 5.1.3.2). Catalysed by UDP-glucose 4-epimerase: galE (HMJ29_08170).

## Further reactions
UDP-alpha-D-galactose <=> UDP-alpha-D-galactofuranose (R00505, EC 5.4.99.9). Catalysed by UDP-galactopyranose mutase: glf (HMJ29_03770).
D-Tagatose 6-phosphate <=> D-Tagatose 1,6-bisphosphate. D-Tagatose 6-phosphate + ATP <=> D-Tagatose 1,6-bisphosphate + ADP (R03236, EC 2.7.1.11). Catalysed by 6-phosphofructokinase 1: pfkA (HMJ29_19700); 6-phosphofructokinase 2: HMJ29_10465.
D-Tagatose 6-phosphate <=> D-Tagatose 1,6-bisphosphate. CTP + D-Tagatose 6-phosphate <=> CDP + D-Tagatose 1,6-bisphosphate (R03237, EC 2.7.1.11). Catalysed by 6-phosphofructokinase 1: pfkA; 6-phosphofructokinase 2: HMJ29_10465.
D-Tagatose 6-phosphate <=> D-Tagatose 1,6-bisphosphate. UTP + D-Tagatose 6-phosphate <=> UDP + D-Tagatose 1,6-bisphosphate (R03238, EC 2.7.1.11). Catalysed by 6-phosphofructokinase 1: pfkA; 6-phosphofructokinase 2: HMJ29_10465.
D-Tagatose 6-phosphate <=> D-Tagatose 1,6-bisphosphate. ITP + D-Tagatose 6-phosphate <=> IDP + D-Tagatose 1,6-bisphosphate (R03239, EC 2.7.1.11). Catalysed by 6-phosphofructokinase 1: pfkA; 6-phosphofructokinase 2: HMJ29_10465.
D-Galactose <=> D-Tagatose (R13545, EC 5.3.1.4). Catalysed by L-arabinose isomerase: araA (HMJ29_15215).
Lactose => alpha-D-Glucose + D-Galactose. Lactose + H2O <=> alpha-D-Glucose + D-Galactose (R01678, EC 3.2.1.23). Catalysed by beta-galactosidase: HMJ29_13600, HMJ29_13605, HMJ29_15175.
Galactan => D-Galactose. Galactan + H2O <=> D-Galactose + Galactan (R01105, EC 3.2.1.23). Catalysed by beta-galactosidase: HMJ29_13600, HMJ29_13605, HMJ29_15175.
Sucrose => D-Glucose + D-Fructose. Sucrose + H2O <=> D-Fructose + D-Glucose (R00801, EC 3.2.1.20). Catalysed by alpha-glucosidase: HMJ29_01390, HMJ29_19335.
D-Glucose 1-phosphate <=> UDP-glucose. UTP + D-Glucose 1-phosphate <=> Diphosphate + UDP-glucose (R00289, EC 2.7.7.9). Catalysed by UTP--glucose-1-phosphate uridylyltransferase: HMJ29_18135.
D-Glucose 1-phosphate <=> alpha-D-Glucose 6-phosphate (R00959, EC 5.4.2.2). Catalysed by phosphoglucomutase: HMJ29_00090.

## Modules complete in this genome
Galactose degradation, Leloir pathway, galactose => alpha-D-glucose-1P (M00632)
UDP-Gal biosynthesis, Gal => UDP-Gal (M00554)
UDP-Galf biosynthesis, UDP-Glc => UDP-Galf (M01004)
